AGORA2 Leuconostoc mesenteroides subsp mesenteroides ATCC 8293, a genome-scale metabolic model of Leuconostoc mesenteroides subsp mesenteroides ATCC 8293: subsystems with one or two reactions
Reactions are grouped by the subsystem they have in other AGORA2 strains.

Benzoate degradation
- 2-Hydroxymuconate ⇌ 4-Oxalocrotonate in the cytoplasm. 4-oxalocrotonate tautomerase (EC 5.3.2.6), encoded by LEUM_RS03135 or LEUM_RS03135 [WP_004164395.1].
- 2-Carboxy-2,5-dihydro-5-oxofuran-2-acetate + H+ → 5-Oxo-4,5-dihydrofuran-2-acetate + CO2 in the cytoplasm. 4-carboxymuconolactone decarboxylase (EC 4.1.1.44), encoded by LEUM_RS05295 [WP_011679830.1] or LEUM_RS05295 or trpC [WP_011679908.1].

Xylene degradation
- 2-Methylbenzyl alcohol + NAD+ ⇌ 2-Methylbenzaldehyde + H+ + NADH in the cytoplasm. 2-Methylbenzyl alcohol: NAD+ Oxidoreductase, encoded by LEUM_RS09785 [WP_011680530.1] or LEUM_RS09795 [WP_011680531.1].

Aminobenzoate degradation
- 4-nitrophenyl phosphate(2-) + H2O → H+ + phosphate + 4-Hydroxynitrobenzene, p-Nitrophenol in the cytoplasm. 4-Nitrophenyl phosphate phosphohydrolase (EC 3.1.3.1, 3.1.3.2, 3.1.3.41), encoded by LEUM_RS00220 [WP_011679038.1] or LEUM_RS02955 [WP_011679421.1].
- Benzamide + H2O → benzoate + Ammonium in the cytoplasm. Acylamide aminohydrolase (EC 3.5.1.4), encoded by LEUM_RS00090.

Methane metabolism
- D-arabino-6-Phospho-hex-3-ulose ⇌ D-Fructose 6-phosphate in the cytoplasm. 6-phospho-3-hexuloisomerase (EC 5.3.1.27), encoded by xylA [WP_011679094.1] or xylA [LEUM_RS00615].

Zeatin biosynthesis
- O-Acetyl-L-serine + trans-Zeatin ⇌ Acetate + H+ + Lupinate in the cytoplasm. O-Acetyl-L-serine acetate-lyase (adding N6-substituted adenine), encoded by aroF [WP_011679901.1].

Ascorbate and aldarate metabolism
- L-ascorbate-6-phosphate + H2O → 3-keto-L-gulonate-6-phosphate + H+ in the cytoplasm. L-ascorbate 6-phosphate lactonase (EC 3.1.1.-), encoded by ulaG [LEUM_RS09725].
- D-Galactarate → 5-Dehydro-4-deoxy-D-glucarate + H2O in the cytoplasm. galactarate dehydratase (EC 4.2.1.42), encoded by rfbB [LEUM_RS06940] or rfbB [WP_011680111.1].

Atrazine degradation
- Biuret + H2O ⇌ Allophanate + Ammonium in the cytoplasm. biuret amidohydrolase, encoded by def [LEUM_RS06560] or def [WP_011680045.1].
- Biuret + H2O + H+ ⇌ CO2 + Ammonium + Urea in the cytoplasm. Biuret amidohydrolase, encoded by def [LEUM_RS06560] or def [WP_011680045.1].

C5-branched dibasic acid metabolism
- (3S)-Citryl-CoA ⇌ Acetyl-CoA + H+ + Oxaloacetate in the cytoplasm. (3S)-citryl-CoA oxaloacetate-lyase (acetyl-CoA-forming), encoded by LEUM_RS02295 [WP_011679313.1].
- 2-Oxobutanoate + CO2 ⇌ H+ + Methyloxaloacetate in the cytoplasm. methyloxaloacetate carboxy-lyase (2-oxobutanoate-forming), encoded by WP_041775248.1 or mvaD [LEUM_RS06765].

Drug metabolism
- Gemcitabine + H2O + H+ → 2,2-Difluorodeoxyuridine + Ammonium in the cytoplasm. Cytidine Deaminase (Gemcitabine), encoded by 203120.7.444.peg.
- H2O + Lactulose → D-Fructose + D-Galactose in the extracellular. B-Galactosidase (Lactulose), Extracellular, encoded by 203120.7.1065_10.peg.

Nicotine degradation
- 2,3-Dimethylmalate ⇌ Propionate + Pyruvate in the cytoplasm. 2,3-Dimethylmalate pyruvate-lyase, encoded by menB [WP_011679033.1].

Heparan sulfate degradation
- H2O + Lactulose → D-Fructose + D-Galactose in the cytoplasm. B-galactosidase (Lactulose), encoded by 203120.7.1311_12.peg or 203120.7.841_16.peg.

Bile acid metabolism
- Glycodeoxycholic Acid + H2O → deoxycholic acid + Glycine + H+ in the extracellular. Glycodeoxycholate hydrolysis by bile salt hydrolase (EC 3.5.1.24), encoded by LEUM_RS06255 [WP_011680000.1].
- H2O + Taurodeoxycholic acid → deoxycholic acid + Taurine in the extracellular. Taurodeoxycholate hydrolysis by bile salt hydrolase (EC 3.5.1.24), encoded by LEUM_RS06255 [WP_011680000.1].

tRNA Charging
- L-Glutamyl-tRNA(Glu) + H+ + NADPH → L-Glutamate 1-semialdehyde + NADP+ + tRNA (Glu) in the cytoplasm. glutamyl-tRNA reductase (EC 1.2.1.70), no gene assigned.
- ATP + L-glutamate + tRNA (Glu) → AMP + L-Glutamyl-tRNA(Glu) + Diphosphate in the cytoplasm. Glutamyl-tRNA synthetase (EC 6.1.1.17), encoded by gltX [LEUM_RS00770].

Geraniol degradation
- H2O + NAD+ + trans-Citral ⇌ Geranic acid + 2 H+ + NADH in the cytoplasm. geranial:NAD+ oxidoreductase, encoded by LEUM_RS09445 [WP_011680483.1] or LEUM_RS09445.

Glycosphingolipid metabolism
- gibberellin A1(1-) + H2O → GA2 + D-Galactose in the cytoplasm. Beta-Galactosidase (EC 3.2.1.23), encoded by LEUM_RS06425 [WP_011680026.1] or LEUM_RS04120 [WP_011679617.1] or LEUM_RS04120 or LEUM_RS06425 or LEUM_RS05190 or LEUM_RS05190 [WP_011679809.1].

Arachidonic acid metabolism
- 5(S)-HPETE(1-) + 2 Reduced glutathione → 5(S)-HETE + Oxidized glutathione + H2O in the cytoplasm. Glutathione Peroxidase (EC 1.11.1.9), encoded by LEUM_RS00040 [WP_002816095.1] or LEUM_RS00040.

Biosynthesis of siderophore group nonribosomal peptides
- H2O + Isochorismate → 2,3-Dihydro-2,3-dihydroxybenzoate + Pyruvate in the cytoplasm. isochorismatase (EC 3.3.2.1), encoded by LEUM_RS01780.

Histone phosphorylation
- Protein serine ⇌ [Protein]-D-serine in the cytoplasm. [Protein]-L-serine epimerase, encoded by racE [WP_011679424.1] or racE [LEUM_RS02975].
- ATP + Protein histidine → ADP + H+ + Protein N-pros-phosphohistidine in the cytoplasm. ATP:protein-L-histidine N(pi)-phosphotransferase, encoded by LEUM_RS02290 or LEUM_RS02290 [WP_011679312.1] or LEUM_RS06250 [WP_011679999.1] or LEUM_RS06250.

Limonene and pinene degradation
- cis-2-Methyl-5-isopropylhexa-2,5-dienal + H2O + NAD+ ⇌ cis-2-Methyl-5-isopropylhexa-2,5-dienoic acid + 2 H+ + NADH in the cytoplasm. cis-2-Methyl-5-isopropylhexa-2,5-dienal dehydrogenase, encoded by LEUM_RS09445 [WP_011680483.1] or LEUM_RS09445.
- H2O + NAD+ + trans-2-Methyl-5-isopropylhexa-2,5-dienal ⇌ 2 H+ + NADH + trans-2-Methyl-5-isopropylhexa-2,5-dienoic acid in the cytoplasm. trans-2-Methyl-5-isopropylhexa-2,5-dienal dehydrogenase, encoded by LEUM_RS09445 or LEUM_RS09445 [WP_011680483.1].

Primary amine metabolism
- H2O + N-Methyl-2-oxoglutaramate ⇌ 2-Oxoglutarate + methylammonium in the cytoplasm. N-Methyl-2-oxoglutaramate methylamidohydrolase, encoded by LEUM_RS01780 [WP_011679230.1].

Naphthalene degradation
- 2-Methylnaphthalene + Fumarate → Naphthyl-2-methyl-succinic acid in the cytoplasm. Spore photoproduct lyase (EC 4.1.99.-), encoded by ribB [WP_049752807.1] or LEUM_RS04015 [WP_011679598.1].

Unassigned
- H+ + Oxaloacetate → CO2 + Pyruvate in the cytoplasm. Oxaloacetate Decarboxylase (EC 1.1.1.38, 1.1.1.40, 4.1.1.-, 4.1.1.3), encoded by WP_041775248.1 or mvaD [LEUM_RS06765].

Cyanoamino acid metabolism
- (Z)-Phenylacetaldehyde oxime ⇌ Benzyl cyanide + H2O in the cytoplasm. (Z)-phenylacetaldehyde-oxime hydro-lyase, encoded by alr [WP_010292339.1] or alr [WP_011680399.1] or alr [LEUM_RS08825] or alr [WP_011680484.1] or alr [LEUM_RS09450] or alr [LEUM_RS02055].

Oxidative phosphorylation
- H2O + Diphosphate → H+ + 2 phosphate in the cytoplasm. Inorganic Diphosphatase (EC 3.6.1.1), encoded by LEUM_RS06645 or LEUM_RS06645 [WP_011680058.1].

Lipoate metabolism
- ATP + Lipoate ⇌ lipoyl-AMP(1-) + Diphosphate in the cytoplasm. RE1944 (EC 2.3.1.65), encoded by lplA [LEUM_RS03585].

Carbon fixation in photosynthetic organisms
- H2O + Sedoheptulose 1,7-bisphosphate → phosphate + Sedoheptulose 7-phosphate in the cytoplasm. Sedoheptulose 1,7-bisphosphate 1-phosphohydrolase, encoded by hisJ [LEUM_RS07625] or WP_049752812.1 or hisJ [WP_011680222.1].

Isoquinoline alkaloid biosynthesis
- S-Adenosyl-L-methionine + Phospholipid olefinic fatty acid ⇌ S-Adenosyl-L-homocysteine + H+ + Phospholipid methylene fatty acid in the cytoplasm. S-Adenosyl-L-methionine:unsaturated-phospholipid methyltransferase, encoded by ubiE [LEUM_RS09830].

ROS detoxification
- Hydrogen peroxide + Reduced thioredoxin → 2 H2O + Oxidized thioredoxin in the cytoplasm. hydrogen peroxide reductase (thioredoxin) (EC 1.11.1.7), encoded by trxA [LEUM_RS00535] or trxA [LEUM_RS07375] or trxA [LEUM_RS10325].

CoA catabolism
- N-[(R)-pantothenoyl]-L-cysteinate + ATP ⇌ N-((R)-4-Phosphopantothenoyl)-L-cysteine + ADP + H+ in the cytoplasm. ATP:Pantothenate 4-Phosphotransferase (EC 2.7.1.33), encoded by LEUM_RS09160.

Bile acid synthesis
- NAD+ + 5beta-cholestane-3alpha,7alpha,26-triol ⇌ H+ + NADH + 3alpha,7alpha-dihydroxy-5beta-cholestan-26-al in the cytoplasm. Alcohol Dehydrogenase Bile Acid Biosynthesis, encoded by adhE [LEUM_RS00695] or LEUM_RS02945 [WP_011679419.1] or adhP [LEUM_RS09340].